A KEGG organism pathway
Organism: Methylobacterium mesophilicum (Prokaryotes > Bacteria > Alphaproteobacteria > Methylobacterium)
Genes are placed on KEGG's reference pathway by orthology. The organism may not use every step.
Only part of this genome's gene assignments is listed here.

Reactions
* Chorismate => Anthranilate. Chorismate + L-Glutamine <=> Anthranilate + Pyruvate + L-Glutamate (R00986, EC 4.1.3.27). Catalysed by anthranilate synthase component I: trpE (MMSR116_15370).

This pathway is Phenazine biosynthesis - Methylobacterium mesophilicum.
KEGG pathway mmes00405
Class: Metabolism > Biosynthesis of other secondary metabolites
